Organism: Sphingobacterium nematocida. Proteins placed by automatic annotation (unreviewed entries).

Member: enoyl-[acyl-carrier-protein] reductase (NADH) (EC 1.3.1.9); trans-2-enoyl-CoA reductase (NAD(+)) (EC 1.3.1.44). Genes: fabV (SAMN05660841_01161, A0A1T5C779)
  a 2,3-saturated acyl-[ACP] + NAD(+) = a (2E)-enoyl-[ACP] + NADH + H(+) [RHEA:10240]
  a 2,3-saturated acyl-CoA + NAD(+) = a (2E)-enoyl-CoA + NADH + H(+) [RHEA:18177]
Member: beta-ketoacyl-[acyl-carrier-protein] synthase III (EC 2.3.1.180). Genes: fabH (SAMN05660841_00669, A0A1T5BHE1), fabH (SAMN05660841_00757, A0A1T5BL38), fabH (SAMN05660841_02281, A0A1T5E083)
  malonyl-[ACP] + acetyl-CoA + H(+) = 3-oxobutanoyl-[ACP] + CO2 + CoA [RHEA:12080]
Member: 3-oxoacyl-[acyl-carrier-protein] reductase (EC 1.1.1.100). Genes: SAMN05660841_00079 (A0A1T5AQC8)
  a (3R)-hydroxyacyl-[ACP] + NADP(+) = a 3-oxoacyl-[ACP] + NADPH + H(+) [RHEA:17397]
Member: beta-ketoacyl-[acyl-carrier-protein] synthase I (EC 2.3.1.41); beta-ketoacyl-[acyl-carrier-protein] synthase II (EC 2.3.1.179). Genes: SAMN05660841_02684 (A0A1T5EP19)
  a fatty acyl-[ACP] + malonyl-[ACP] + H(+) = a 3-oxoacyl-[ACP] + holo-[ACP] + CO2 [RHEA:22836]
  (9Z)-hexadecenoyl-[ACP] + malonyl-[ACP] + H(+) = 3-oxo-(11Z)-octadecenoyl-[ACP] + holo-[ACP] + CO2 [RHEA:55040]
Other members. Genes: SAMN05660841_00668 (A0A1T5BGJ4), acpP (SAMN05660841_02685, A0A1T5EPK8), acpP (SAMN05660841_02729, A0A1T5EQX9)

Pathway: fatty acid biosynthesis (lipid metabolism) in Sphingobacterium nematocida.
